Organism: Eutrema salsugineum
Source: EsalsugineumCyc enzyme list, placed on PMN pathways by enzyme name (computationally predicted pathway/genome database)

Reaction steps:
1. ATP + UMP => ADP + UDP (EC 2.7.4.22, 2.7.4.14)
   enzyme: UMP kinase, encoded by THHALV10026032M.G, THHALV10020471M.G, THHALV10021101M.G, THHALV10006205M.G, THHALV10004904M.G
2. ATP + UDP => ADP + UTP (EC 2.7.4.6)
   no enzyme is linked to this step in the database
3. ATP + UTP + L-glutamine + H2O => 2 H+ + ADP + phosphate + CTP + L-glutamate (EC 6.3.4.2)
   enzyme: CTP synthetase, encoded by THHALV10007135M.G, THHALV10020355M.G, THHALV10028554M.G, THHALV10016409M.G, THHALV10024728M.G

Genes (10): THHALV10026032M.G, THHALV10020471M.G, THHALV10021101M.G, THHALV10006205M.G, THHALV10004904M.G, THHALV10007135M.G, THHALV10020355M.G, THHALV10028554M.G, THHALV10016409M.G, THHALV10024728M.G

Pathway name: UTP and CTP de novo biosynthesis

Identifier: PWY-7176
Pathway class: Pyrimidine Ribonucleotide De Novo Biosynthesis
Part of: superpathway of pyrimidine deoxyribonucleotides de novo biosynthesis; superpathway of pyrimidine ribonucleosides salvage; superpathway of pyrimidine ribonucleotides de novo biosynthesis; superpathway of pyrimidine nucleobases salvage
Linked pathways: UMP -> pyrimidine nucleobases salvage I -> UMP biosynthesis I; CTP -> pyrimidine deoxyribonucleotides de novo biosynthesis I
Evidence in the reference record: experimental

Summary (from the reference record of this pathway):
General Background Pyrimidine and purine nucleotides are found in all living organisms. They are essential components of nucleic acids, and play a crucial role in growth, development and reproduction, as well as in a large number of essential metabolic progressions such as interconversions from sugars to polysaccharides, glycoproteins and phospholipids [PMID 9576794, 12369616, 16024685, 16669783]. The de novo pyrimidine nucleotide biosynthetic pathway (see UMP biosynthesis I) converts hydrogencarbonate, L-glutamine, L-aspartate and 5-phospho-α-D-ribose 1-diphosphate (PRPP) to UMP (UMP). This pathway appears to be one of the most ancient biochemical pathways as it is evolutionary conserved in all species. UMP is subsequently converted to other pyrimidines, as described in this pathway. About This Pathway The de novo biosynthesis of pyrimidine nucleotides starts with UMP, and proceeds via UDP to UTP. CTP is only formed de novo by deamination of UTP. The first enzyme of the pathway, UMP kinase, catalyzes the phosphorylation of UMP to form UDP. The eukaryotic enzyme also catalyzes the phosphorylation of CMP to CDP, and was thus named UMP/CMP kinase [PMID 15604701]. The next enzyme in the pathway, nucleoside diphosphate kinase (NDK), catalyzes a reaction in which the terminal phosphate of a nucleoside-triphosphate is transferred to a nucleoside-diphosphate - in this case, the transfer of a phosphate from the purine ATP to the pyrimidine UDP, forming UTP. The enzyme has a broad substrate specificity, and is involved in the biosynthesis of several nucleoside-triphosphates, including formation of CTP from CDP. In the plant Arabidopsis thaliana the enzyme is encoded by a small gene family and has been demonstrated to mediate polar auxin transport [PMID 15927941] and interact with other proteins conferring stress tolerance [PMID 12506203]. Interconversion between thymidine and cytidine nucleotides is made possible by the glutamine (or ammonia)-dependent enzyme CTP synthase.
